Propanoate degradation in Litorilituus lipolyticus

Class: Organic acid metabolism. Proteins placed by automatic annotation (unreviewed entries).

Member: aconitate hydratase (EC 4.2.1.3); 2-methylisocitrate dehydratase (EC 4.2.1.99). Genes: acnB (EPA86_04695, A0A502L061)
  citrate = D-threo-isocitrate [RHEA:10336]
  (2S,3R)-3-hydroxybutane-1,2,3-tricarboxylate = 2-methyl-cis-aconitate + H2O [RHEA:17941]
Member: methylisocitrate lyase (EC 4.1.3.30). Genes: prpB (EPA86_15705, A0A502KT83)
  (2S,3R)-3-hydroxybutane-1,2,3-tricarboxylate = pyruvate + succinate [RHEA:16809]
